DNA replication - Cellulosimicrobium sp. TH-20
KEGG pathway cet03030
Organism: Cellulosimicrobium sp. TH-20 (Prokaryotes > Bacteria > Actinomycetota > Cellulosimicrobium)
Derived from the reference map by orthology, which does not show that the pathway is active here.
Class: Genetic Information Processing > Replication and repair

Genes:
  B8281_05750: hypothetical protein [K02342; EC 2.7.7.7]
  B8281_17385: DNA polymerase III subunit epsilon [K02342; EC 2.7.7.7]
  B8281_11400: endonuclease [K02342; EC 2.7.7.7]
  B8281_14425: DNA polymerase III subunit alpha [K02337; EC 2.7.7.7]
  B8281_06645: hypothetical protein [K02343; EC 2.7.7.7]
  B8281_00130: DNA polymerase III subunit delta' [K02341; EC 2.7.7.7]
  B8281_10665: DNA polymerase III subunit delta [K02340; EC 2.7.7.7]
  B8281_03840: DNA polymerase III subunit beta [K02338; EC 2.7.7.7]
  B8281_03985: replicative DNA helicase [K02314; EC 5.6.2.3]
  B8281_10890: DNA primase [K02316; EC 2.7.7.101]
  B8281_03965: single-stranded DNA-binding protein [K03111]
  B8281_15440: hypothetical protein [K03111]
  B8281_05860: ribonuclease HI [K03469; EC 3.1.26.4]
  B8281_11055: bifunctional RNase H/acid phosphatase [K22316; EC 3.1.26.4, 3.1.3.73]
  B8281_15040: ribonuclease HII [K03470; EC 3.1.26.4]
  B8281_12460: DNA polymerase I [K02335; EC 2.7.7.7]
  B8281_09555: DNA ligase (NAD(+)) LigA [K01972; EC 6.5.1.2]
